Complex: Predicted complex KCNA2-KCNQ5-PAQR4-SLC12A5 and others
Organism: Homo sapiens
Complex Portal accession: CPX-24256

Components:
1. TMEM129 (E3 ubiquitin-protein ligase TM129, UniProt A0AVI4)
2. SLC35E2B (Solute carrier family 35 member E2B, UniProt P0CK96)
3. KCNA2 (Potassium voltage-gated channel subfamily A member 2, UniProt P16389)
4. PAQR4 (Progestin and adipoQ receptor family member 4, UniProt Q8N4S7)
5. SLC44A5 (Choline transporter-like protein 5, UniProt Q8NCS7)
6. SLC12A5 (Solute carrier family 12 member 5, UniProt Q9H2X9)
7. KCNQ5 (Potassium voltage-gated channel subfamily KQT member 5, UniProt Q9NR82)

hu.MAP: huMAP3_07726.1
Evidence: machine learning method evidence used in automatic assertion (ECO:0008004)